L-leucine biosynthesis in Agromyces fucosus

Class: Amino-acid biosynthesis. Proteins placed by automatic annotation (unreviewed entries).

Sub-pathway: L-leucine from 3-methyl-2-oxobutanoate
Step 1 of 4: 2-isopropylmalate synthase (EC 2.3.3.13). Genes: leuA (ESP57_00870, A0A4Q2JUF5)
  3-methyl-2-oxobutanoate + acetyl-CoA + H2O = (2S)-2-isopropylmalate + CoA + H(+) [RHEA:21524]
Step 2 of 4: 3-isopropylmalate dehydratase (EC 4.2.1.33). Genes: leuD (ESP57_03675, A0A4Q2JRZ6), leuC (ESP57_03680, A0A4Q2JSN3)
  (2R,3S)-3-isopropylmalate = (2S)-2-isopropylmalate [RHEA:32287]
Step 3 of 4: 3-isopropylmalate dehydrogenase (EC 1.1.1.85). Genes: leuB (ESP57_03815, A0A4Q2JUD4)
  (2R,3S)-3-isopropylmalate + NAD(+) = 4-methyl-2-oxopentanoate + CO2 + NADH [RHEA:32271]
Step 4 of 4: branched-chain-amino-acid transaminase (EC 2.6.1.42). Genes: ESP57_03810 (A0A4V1QT76)
  L-valine + 2-oxoglutarate = 3-methyl-2-oxobutanoate + L-glutamate [RHEA:24813]
  L-isoleucine + 2-oxoglutarate = (S)-3-methyl-2-oxopentanoate + L-glutamate [RHEA:24801]
  L-leucine + 2-oxoglutarate = 4-methyl-2-oxopentanoate + L-glutamate [RHEA:18321]
